Osteoblast differentiation and related diseases
Sus scrofa pathway, WikiPathways WP4787
This pathway was inferred from Homo sapiens pathway WP4787.gpml (WP4787_r137909) with a 99.0% conversion rate.
Classified as: Robinow syndrome; Adams-Oliver syndrome; brachydactyly type A1; osteogenesis imperfecta; syndactyly type 1; osteoblast; bone disease pathway; osteocyte; campomelic dysplasia; autosomal dominant Robinow syndrome 1; brachydactyly; split hand-foot malformation 6; polydactyly; cleidocranial dysplasia; acrocapitofemoral dysplasia; chondrocyte; Pallister-Hall syndrome; bone disease

Taken from:
Building stronger bones: molecular regulation of the osteoblast lineage by Fanxin Long.
Osteoblast differentiation at a glance, Arkady Rutkovskiy, Kåre-Olav Stensløkken, Ingvar Jarle Vaage.
Development of the endochondral skeleton by Fanxin Long, David Ornitz.

Mesenchymal stem cells can give rise to 4 lineages by expressing corresponding transcriptional regulators: PPARg for adipogenic, MyoD for myogenic, Runx2 for osteoblastic, and Sox9 for chondrocytic lineages. In intramembranous ossification (osteogenesis in the scull and clavicles), preosteoblasts stem directly from mesenchymal stem cells, while in endochondral (osteogenesis of the axial skeleton and the limbs) a common osteo-chondro progenitor gives rise to both cell types.

Extracellular signals regulating osteoblast differentiation: Model is based on studies of the mouse limb skeleton. Osteoblasts differentiate from mesenchymal progenitors (MP) through distinct developmental stages marked by expression of key transcription factors including SOX9, RUNX2, and OSX. Mature osteoblasts (OB) can further differentiate to osteocytes (OCY) or bone lining cells (not depicted) or undergo apoptosis (not depicted).

Indian hedgehog (IHH) signaling is required for osteoblast differentiation during endochondral bone development. IHH binding to the receptor Patched homolog 1 (PTCH1) activates signaling through Smoothened (SMO), thereby inhibiting the generation of the proteolytically cleaved GLI3 repressor (GLI3R) and promoting the generation of the full-length GLI2 activator (GLI2A). Whereas derepression of GLI3R is sufficient to generate RUNX2+ cells, both derepression of GLI3R and activation of GLI2A are necessary for progression to the RUNX2+OSX+ stage. NOTCH signaling inhibits osteoblast differentiation. Following binding to their ligands, Jagged (JAG) or Delta-like (DLL), Notch receptors are proteolytically cleaved by the g-secretase complex, leading to release of the Notch intracellular domain (NICD) from the plasma membrane. NICD interacts with RBPJk and together they activate downstream target genes, including HES (Hairy and Enhancer of Split) and HEY (HES-related with YRPW motif) family transcription factors, ultimately leading to inhibition of osteoblast differentiation, seemingly at a stage before OSX activation.

WNT signaling promotes osteoblast differentiation. During b-catenin-dependent WNT signaling, b-catenin is stabilized following binding of WNT to its receptors Frizzled (FZD) and lipoprotein receptor-related protein 5 (LRP5) or LRP6, leading to the transcription of b-catenin target genes and ultimately stimulating progression from the RUNX2+ stage to the RUNX2+OSX+ stage, and from RUNX2+OSX+ cells to mature osteoblasts. WNTcan also signal independently of LRP5/6 and b-catenin through protein kinase Cd (PKCd), promoting progression to the RUNX2+OSX+ stage through an unknown mechanism.

Bone morphogenetic protein (BMP) signaling stimulates osteoblast differentiation and function. Binding of BMP2 or BMP4 to their receptors results in phosphorylation of SMAD1, SMAD5, or SMAD8. These can then form a complex with their partner, SMAD4, and enter the nucleus to regulate gene expression, ultimately promoting the transition to RUNX2+OSX+ cells and enhancing the function of mature osteoblasts; however, a direct role for SMAD signaling in osteoblast differentiation remains to be shown.

Fibroblast growth factor (FGF) signaling has diverse roles in osteoblast lineage cells. FGFs function by binding to cell surface Tyr kinase FGF receptors (FGFR1–FGFR4 in humans and mice), leading to the activation of multiple signaling modules. FGF signaling regulates preosteoblast proliferation and osteoblast differentiation, as well as the function of mature osteoblasts. However, the precise stages at which FGFs regulate proliferation and differentiation, and the intracellular signaling cascades responsible for each function, remain to be elucidated. BMPR, BMP receptor; MAPK, mitogen-activated protein kinase; PI3K, phosphoinositide 3-kinase; STAT1, signal transducer and activator of transcription 1.

Linked with a dotted arrow to the GeneProduct nodes are diseases caused by mutation in the respective gene.

Protein phosphorylation sites were added based on information from PhosphoSitePlus (R), www.phosphosite.org.

How the pathway is wired (the order is not curated; it follows the arrows of the diagram):
1. (WNT16, WNT3A, WNT7A, WNT10B, WNT6, WNT9B, WNT11, WNT7B, WNT10A, WNT2B, WNT5B, WNT8A, WNT1, WNT5A, WNT9A, WNT3, WNT4, WNT2, WNT8B) binds (LRP5, LRP6, FZD9, FZD6, FZD7, FZD4, FZD1, FZD8, FZD10, FZD2, FZD3, FZD5)
2. (LRP5, LRP6, FZD9, FZD6, FZD7, FZD4, FZD1, FZD8, FZD10, FZD2, FZD3, FZD5) => CTNNB1
3. WNT3 -> Tetraamelia syndrome 1 (dashed line)
4. (DLL1, JAG1, JAG2, DLL3, DLL4) binds (NOTCH1, NOTCH2, NOTCH3, NOTCH4)
5. (NOTCH1, NOTCH2, NOTCH3, NOTCH4) => (HES2, HES3, HEY1, HES6, HEY2) (catalysed by RBPJ)
6. (WNT16, WNT3A, WNT7A, WNT10B, WNT6, WNT9B, WNT11, WNT7B, WNT10A, WNT2B, WNT8A, WNT1, WNT5A, WNT9A, WNT3, WNT4, WNT2, WNT8B, WNT5B) binds (FZD9, FZD6, FZD7, FZD4, FZD1, FZD8, FZD10, FZD2, FZD3, FZD5)
7. (FZD9, FZD6, FZD7, FZD4, FZD1, FZD8, FZD10, FZD2, FZD3, FZD5) => PRKCD
8. WNT5A -> Robinow syndrome, autosomal dominant 1 (dashed line)
9. WNT6 -> Acropectorovertebral dysplasia (dashed line)
10. (FGF1, FGF10, FGF6, FGF2, FGF4, FGF3, FGF7, FGF8, FGF9, FGF5, FGF18) binds (FGFR1, FGFR3, FGFR2, FGFR4)
11. (FGFR1, FGFR3, FGFR2, FGFR4) stimulates Osteoblast (catalysed by (STAT1, PRKCI, PRKDC, PIK3C2A, PIK3R6, PRKCE, PIK3R3, PIK3R4, PIK3R5, PRKCH, PRKCG, PIK3C3, PRKCZ, PIK3CB, PIK3CA, PRKCA, PRKCB, PRKCD, PIK3CD, PRKCQ, PIK3C2B, PIK3C2G, PIK3CG, PIK3R2, PRKD1, PIK3R1, MAPK9, MAPK3, MAPK13, MAPK6, MAPK10, MAPK4, MAPK1, MAPK8, MAPK11, MAPK12, MAPK7, MAPK14))
12. Osteoblast => Axial skeleton, extremities
13. Osteoblast => Osteocyte
14. WNT1 -> Osteogenesis imperfecta, type XV (dashed line)
15. WNT7A -> Fibular aplasia or hypoplasia, femoral bowing and poly-, syn-, and oligodactyly; Ulna And fibula, absence of, with severe limb deficiency (dashed line)
16. DLL3 -> Spondylocostal dysostosis 1, autosomal recessive (dashed line)
17. FGF9 -> Multiple synostoses syndrome 3 (dashed line)
18. DLL4 -> Adams-Oliver syndrome 6 (dashed line)
19. WNT10B -> Split-hand/foot malformation 6 (dashed line)
20. WNT7A -> Fibular aplasia or hypoplasia, femoral bowing and poly-, syn-, and oligodactyly; Ulna and fibula, absence of, with severe limb deficiency (dashed line)
21. BMP4 binds (BMPR1A, BMPR1B, BMPR2)
22. BMP2 -> Brachydactyly, type A2 (dashed line)
23. BMP2 binds (BMPR1A, BMPR1B, BMPR2)
24. IHH -> Acrocapitofemoral dysplasia; Chromosome 2q35 duplication syndrome; Brachydactyly, type A1 (dashed line)
25. IHH binds PTCH1
26. PTCH1 modifies SMO
27. SMO -| GLI3
28. SMO => GLI2
29. GLI3 -> Pallister-Hall syndrome; Polydactyly, preaxial IV; Greig cephalopolysyndactyly syndrome (dashed line)
30. FGFR1 -> Pfeiffer syndrome; Osteoglophonic dysplasia; Hartsfield syndrome (dashed line)
31. LRP5 -> Osteoporosis; Endosteal hyperostosis, autosomal dominant; Osteoporosis-pseudoglioma syndrome (dashed line)
32. NOTCH1 -> Adams-Oliver syndrome 5 (dashed line)
33. FGFR2 -> Pfeiffer syndrome; Apert Syndrome; Lacrimoauriculodentodigital syndrome; Beare-Stevenson cutis gyrata syndrome; Crouzon syndrome; Bent bone dysplasia syndrome (dashed line)
34. BMPR1B -> Acromesomelic dysplasia, demirhan type; Brachydactyly, type A2 (dashed line)
35. NOTCH2 -> Hajdu-Cheney syndrome (dashed line)
36. FGFR3 -> Crouzon syndrome with acanthosis nigricans; Achondroplasia, severe, with developmental delay and acanthosis nigricans; Thanatophoric dysplasia, type I; Hypochondroplasia; Muenke syndrome; Achondroplasia; Camptodactyly, tall stature, and hearing loss syndrome; Thanatophoric dysplasia, type II (dashed line)
37. FZD2 -> Omodysplasia 2 (dashed line)
38. PIK3CA -> Congenital lipomatous overgrowth, vascular malformations, and epidermal nevi (dashed line)
39. SMAD1 => SMAD1 {P at Ser465, P at Ser463} (catalysed by (BMPR1A, BMPR1B, BMPR2))
40. SMAD1 {P at Ser465, P at Ser463} => SMAD4:SMAD1 {P at Ser465, P at Ser463} complex
41. SMAD5 => SMAD5 {P at Ser463, P at Ser465} (catalysed by (BMPR1A, BMPR1B, BMPR2))
42. SMAD5 {P at Ser463, P at Ser465} => SMAD4:SMAD5 {P at Ser463, P at Ser465} complex
43. SMAD9 => SMAD9 {P at Ser465, P at Ser467} (catalysed by (BMPR1A, BMPR1B, BMPR2))
44. SMAD9 {P at Ser465, P at Ser467} => SMAD4:SMAD9 {P at Ser467, P at Ser465} complex
45. RBPJ -> Adams-Oliver syndrome 3 (dashed line)
46. SMAD4 -> Myhre syndrome (dashed line)
47. SOX9 -> Campomelic dysplasia (dashed line)
48. Mesenchymal progenitor / Mesenchymal stem cell => Myogenic lineage (catalysed by MYOD1)
49. Mesenchymal progenitor / Mesenchymal stem cell -> Osteo-chondro progenitor (catalysed by SOX9)
50. Mesenchymal progenitor / Mesenchymal stem cell -> Preosteoblast (catalysed by RUNX2)
51. Mesenchymal progenitor / Mesenchymal stem cell => Adipogenic lineage (catalysed by PPARG)
52. Osteo-chondro progenitor -> Perichondral cell
53. Osteo-chondro progenitor -> Chondroblast
54. Perichondral cell -> SOX9+ (inhibited by GLI3)
55. SOX9+ -> RUNX2+ (inhibited by (HES2, HES3, HEY1, HES6, HEY2); stimulated by GLI2)
56. SOX9+ => Chondrocyte
57. RUNX2+ -> RUNX2+, OSX+ (stimulated by PRKCD, CTNNB1)
58. RUNX2+ => Chondrocyte (catalysed by Deletion of OSX)
59. RUNX2+, OSX+ -> Osteoblast (stimulated by (FGFR1, FGFR3, FGFR2, FGFR4) (itself catalysed by (STAT1, PRKCI, PRKDC, PIK3C2A, PIK3R6, PRKCE, PIK3R3, PIK3R4, PIK3R5, PRKCH, PRKCG, PIK3C3, PRKCZ, PIK3CB, PIK3CA, PRKCA, PRKCB, PRKCD, PIK3CD, PRKCQ, PIK3C2B, PIK3C2G, PIK3CG, PIK3R2, PRKD1, PIK3R1, MAPK9, MAPK3, MAPK13, MAPK6, MAPK10, MAPK4, MAPK1, MAPK8, MAPK11, MAPK12, MAPK7, MAPK14)), CTNNB1)
60. RUNX2+, OSX+ => Chondrocyte (catalysed by Deletion of beta-catenin gene)
61. Chondrocyte -> Hypertrophic chondrocyte
62. Chondroblast -> Chondrocyte
63. Preosteoblast => Osteoblast
64. Osteoblast => Calvarian bones, clavicles
65. RUNX2 -> Metaphyseal dysplasia with maxillary hypoplasia with or without brachydactyly; Cleidocranial dysplasia (dashed line)

Members (118): HES2, BMPR1A, PTCH1, GLI3, SMO, DLL1, GLI2, FGFR1, HES3, HEY1, JAG1, JAG2, PRKCD, NOTCH1, RBPJ, BMP4, BMP2, IHH, SMAD1, LRP5, CTNNB1, MYOD1, LRP6, STAT1, DLL3, DLL4, NOTCH2, NOTCH3, NOTCH4, HES6, HEY2, BMPR1B, BMPR2, SMAD5, SMAD9, SMAD4, FGFR3, FGFR2, FGFR4, PPARG, RUNX2, SOX9, FZD9, FZD6, FZD7, FZD4, FZD1, FZD8, FZD10, FZD2, FZD3, FZD5, WNT16, WNT3A, WNT7A, WNT10B, WNT6, WNT9B, WNT11, WNT7B, WNT10A, WNT2B, WNT5B, WNT8A, WNT1, WNT5A, WNT9A, WNT3, WNT4, WNT2, WNT8B, PRKCI, PRKDC, PIK3C2A, PIK3R6, PRKCE, PIK3R3, PIK3R4, PIK3R5, PRKCH, PRKCG, PIK3C3, PRKCZ, PIK3CB, PIK3CA, PRKCA, PRKCB, PIK3CD, PRKCQ, PIK3C2B, PIK3C2G, PIK3CG, PIK3R2, PRKD1, PIK3R1, FGF1, FGF10, FGF6, FGF2, FGF4, FGF3, FGF7, FGF8, FGF9, FGF5, FGF18, MAPK9, MAPK3, MAPK13, MAPK6, MAPK10, MAPK4, MAPK1, MAPK8, MAPK11, MAPK12, MAPK7, MAPK14

Diagram labels: SOX9+ cells are bipotential; Endochondral ossification; Intramembranous
References:
- Long F (2011) Building strong bones: molecular regulation of the osteoblast lineage. Nat Rev Mol Cell Biol. PMID 22189423
- Rutkovskiy A et al. (2016) Osteoblast Differentiation at a Glance. Med Sci Monit Basic Res. PMID 27667570
- Hornbeck PV et al. (2015) PhosphoSitePlus, 2014: mutations, PTMs and recalibrations. Nucleic Acids Res. PMID 25514926
- Long F et al. (2013) Development of the endochondral skeleton. Cold Spring Harb Perspect Biol. PMID 23284041